Pathway: Teichoic acid biosynthesis - Companilactobacillus pabuli
KEGG pathway cpab00552
Organism: Companilactobacillus pabuli (Prokaryotes > Bacteria > Bacilli > Companilactobacillus)
Genes are placed on KEGG's reference pathway by orthology. The organism may not use every step.
Class: Metabolism > Glycan biosynthesis and metabolism

Teichoic acids (TAs) are a class of cell surface glycopolymers found in the cell wall of Gram-positive bacteria. They are anionic polymers consisting of glycerol phosphate (GroP) or ribitol phosphate (RboP) repeat units linked by phosphodiester bonds. There are two types of teichoic acids: wall teichoic acid (WTA), which is attached to peptidoglycan by a disaccharide linkage unit, and lipoteichoic acid (LTA), which is attached to the plasma membrane by the Glc-DAG anchor. The repat units of both WTA and LTA may further be modified by glycosyl residues and/or D-alanine esters, generating structural variations.

## Reactions
* di-trans,poly-cis-Undecaprenyl diphosphate => di-trans,poly-cis-Undecaprenyl phosphate. di-trans,poly-cis-Undecaprenyl diphosphate + H2O <=> di-trans,poly-cis-Undecaprenyl phosphate + Orthophosphate (R05627, EC 3.6.1.27). Catalysed by undecaprenyl-diphosphatase: G6534_02185.
* D-Alanine + (DAG)1 (Glc)2 (GlcNAc)1 (Gro)2 (*)1 (P)2 => (Ala)1 (DAG)1 (Glc)2 (GlcNAc)1 (Gro)2 (*)1 (P)2. ATP + D-Alanine + G13185 <=> AMP + Diphosphate + G13186 (R12812, EC 6.1.1.13). Catalysed by D-alanine--poly(phosphoribitol) ligase subunit 1: dltA (G6534_08940); membrane protein involved in D-alanine export: dltB (G6534_08935); D-alanine transfer protein: dltD (G6534_08925); D-alanine--poly(phosphoribitol) ligase subunit 2: dltC (G6534_08930).
* D-Alanine + (DAG)1 (Gal)2 (Glc)1 (Gro)2 (*)1 (P)2 => (Ala)1 (DAG)1 (Gal)2 (Glc)1 (Gro)2 (*)1 (P)2. ATP + D-Alanine + G13192 <=> AMP + Diphosphate + G13193 (R12904, EC 6.1.1.13). Catalysed by D-alanine--poly(phosphoribitol) ligase subunit 1: dltA; membrane protein involved in D-alanine export: dltB; D-alanine transfer protein: dltD; D-alanine--poly(phosphoribitol) ligase subunit 2: dltC.
* UDP-N-acetyl-D-glucosamine + di-trans,poly-cis-Undecaprenyl phosphate => N-Acetyl-alpha-D-glucosaminyl-diphospho-ditrans,octacis-undecaprenol. UDP-N-acetyl-D-glucosamine + di-trans,poly-cis-Undecaprenyl phosphate <=> N-Acetyl-alpha-D-glucosaminyl-diphospho-ditrans,octacis-undecaprenol + UMP (R12859, EC 2.7.8.33). Catalysed by UDP-GlcNAc:undecaprenyl-phosphate/decaprenyl-phosphate GlcNAc-1-phosphate transferase: G6534_02255.
* N-Acetyl-alpha-D-glucosaminyl-diphospho-ditrans,octacis-undecaprenol + UDP-N-acetyl-D-mannosamine => N-Acetyl-beta-D-mannosaminyl-(1->4)-N-acetyl-alpha-D-glucosaminyl-diphospho-ditrans,octacis-undecaprenol. UDP-N-acetyl-D-mannosamine + N-Acetyl-alpha-D-glucosaminyl-diphospho-ditrans,octacis-undecaprenol <=> N-Acetyl-beta-D-mannosaminyl-(1->4)-N-acetyl-alpha-D-glucosaminyl-diphospho-ditrans,octacis-undecaprenol + UDP (R06129, EC 2.4.1.187). Catalysed by N-acetylglucosaminyldiphosphoundecaprenol N-acetyl-beta-D-mannosaminyltransferase: G6534_01340.
* D-Alanine + alpha-Glycosylated WTA => (Ala)1 (Glc)1 (GlcNAc)1 (Gro)2 (ManNAc)1 (*)1 (P)2 (PP-Und)1. ATP + D-Alanine + alpha-Glycosylated WTA <=> AMP + Diphosphate + G13180 (R12863, EC 6.1.1.13). Catalysed by D-alanine--poly(phosphoribitol) ligase subunit 1: dltA; membrane protein involved in D-alanine export: dltB; D-alanine transfer protein: dltD; D-alanine--poly(phosphoribitol) ligase subunit 2: dltC.
* D-Alanine + beta-Glycosylated WTA => (Ala)1 (Glc)1 (GlcNAc)1 (Gro)1 (ManNAc)1 (Rib-ol)2 (*)1 (P)3 (PP-Und)1. ATP + D-Alanine + beta-Glycosylated WTA <=> AMP + Diphosphate + G13171 (R12867, EC 6.1.1.13). Catalysed by D-alanine--poly(phosphoribitol) ligase subunit 1: dltA; membrane protein involved in D-alanine export: dltB; D-alanine transfer protein: dltD; D-alanine--poly(phosphoribitol) ligase subunit 2: dltC.
* D-Alanine + alpha-O-GlcNAcylated WTA => (Ala)1 (GlcNAc)2 (Gro)2 (ManNAc)1 (Rib-ol)1 (*)1 (P)3 (PP-Und)1. ATP + D-Alanine + alpha-O-GlcNAcylated WTA <=> AMP + Diphosphate + G13175 (R12871, EC 6.1.1.13). Catalysed by D-alanine--poly(phosphoribitol) ligase subunit 1: dltA; membrane protein involved in D-alanine export: dltB; D-alanine transfer protein: dltD; D-alanine--poly(phosphoribitol) ligase subunit 2: dltC.
* D-Alanine + beta-O-GlcNAcylated WTA => (Ala)1 (GlcNAc)2 (Gro)2 (ManNAc)1 (Rib-ol)1 (*)1 (P)3 (PP-Und)1. ATP + D-Alanine + beta-O-GlcNAcylated WTA <=> AMP + Diphosphate + G13177 (R12873, EC 6.1.1.13). Catalysed by D-alanine--poly(phosphoribitol) ligase subunit 1: dltA; membrane protein involved in D-alanine export: dltB; D-alanine transfer protein: dltD; D-alanine--poly(phosphoribitol) ligase subunit 2: dltC.
* D-Alanine + (GlcNAc)2 (Gro)2 (ManNAc)1 (Rib-ol)1 (*)1 (P)3 (PP-Und)1 => (Ala)1 (GlcNAc)2 (Gro)2 (ManNAc)1 (Rib-ol)1 (*)1 (P)3 (PP-Und)1. ATP + D-Alanine + G13178 <=> AMP + Diphosphate + G13179 (R12875, EC 6.1.1.13). Catalysed by D-alanine--poly(phosphoribitol) ligase subunit 1: dltA; membrane protein involved in D-alanine export: dltB; D-alanine transfer protein: dltD; D-alanine--poly(phosphoribitol) ligase subunit 2: dltC.
* Phosphatidylglycerol + Glc2-DAG => GroP-Glc2DAG. Phosphatidylglycerol + Glc2-DAG <=> 1,2-Diacyl-sn-glycerol + GroP-Glc2DAG (R12900, EC 2.7.8.20). Catalysed by lipoteichoic acid synthase: G6534_02570, G6534_03110, G6534_03115.
* Phosphatidylglycerol + GroP-Glc2DAG => Polyglycerolphosphate lipoteichoic acid. n Phosphatidylglycerol + GroP-Glc2DAG <=> n 1,2-Diacyl-sn-glycerol + Polyglycerolphosphate lipoteichoic acid (R12901). Catalysed by lipoteichoic acid synthase: G6534_02570, G6534_03110, G6534_03115.
* UDP-D-glucose + 1,2-Diacyl-sn-glycerol => alpha-Glc-DAG. UDP-D-glucose + 1,2-Diacyl-sn-glycerol <=> UDP + alpha-Glc-DAG (R12902, EC 2.4.1.337). Catalysed by 1,2-diacylglycerol 3-alpha-glucosyltransferase: G6534_02555.
* UDP-D-galactose + alpha-Glc-DAG => GalGlc-DAG. UDP-D-galactose + alpha-Glc-DAG <=> UDP + GalGlc-DAG (R12903, EC 2.4.1.-). Catalysed by 1,2-diacylglycerol-3-alpha-glucose alpha-1,2-galactosyltransferase: G6534_02560.
* Phosphatidylglycerol + GroP-Gal-Glc-DAG => Polyglycerolphosphate lipoteichoic acid. n Phosphatidylglycerol + GroP-Gal-Glc-DAG <=> n 1,2-Diacyl-sn-glycerol + Polyglycerolphosphate lipoteichoic acid (R12813). Catalysed by lipoteichoic acid synthase: G6534_02570, G6534_03110, G6534_03115.

## Other genes on the map
* G6534_00240: LytR family transcriptional regulator [K01005; EC 2.7.8.-]
* G6534_01095: LytR family transcriptional regulator [K01005; EC 2.7.8.-]
* G6534_10815: LytR family transcriptional regulator [K01005; EC 2.7.8.-]
* G6534_11975: LytR family transcriptional regulator [K01005; EC 2.7.8.-]
